Organism: Daucus carota
Source: MapMan bin assignment (PLAZA 5.0)

Genes assigned to this bin (8):
DCAR_003132, DCAR_010033, DCAR_015746, DCAR_019768, DCAR_021571, DCAR_028054, DCAR_028168, DCAR_030037

MapMan bin: Solute transport > carrier-mediated transport > DMT superfamily > NST-TPT group > phosphometabolite transporter (TPT/PPT/GPT/XPT)
Identifier: 24.2.1.1.1
Parent bin: Solute transport > carrier-mediated transport > DMT superfamily > NST-TPT group
